Organism: Pterulicium gracile. Proteins placed by automatic annotation (unreviewed entries).

Sub-pathway: XMP from IMP
Step 1 of 1: IMP dehydrogenase (EC 1.1.1.205). Genes: BDV98DRAFT_571034 (A0A5C3QM86)
  IMP + NAD(+) + H2O = XMP + NADH + H(+) [RHEA:11708]

Pathway: XMP biosynthesis via de novo pathway (purine metabolism) in Pterulicium gracile.
